A KEGG organism pathway
Organism: Treponema vincentii (Prokaryotes > Bacteria > Spirochaetota > Treponema)
Genes are placed on KEGG's reference pathway by orthology. The organism may not use every step.

[Genes]
mfd (GWP43_01225): transcription-repair coupling factor [K03723; EC 5.6.2.4]
uvrA (GWP43_06230): excinuclease ABC subunit UvrA [K03701]
uvrB (GWP43_10730): excinuclease ABC subunit B [K03702]
uvrC (GWP43_03630): excinuclease ABC subunit C [K03703]
GWP43_09235: UvrD-helicase domain-containing protein [K03657; EC 5.6.2.4]
GWP43_13175: UvrD-helicase domain-containing protein [K03657; EC 5.6.2.4]
ligA (GWP43_04100): DNA ligase (NAD(+)) LigA [K01972; EC 6.5.1.2]
GWP43_10940: DEAD/DEAH box helicase [K10843; EC 5.6.2.4]

The pathway described above: Nucleotide excision repair - Treponema vincentii
KEGG pathway trz03420
Class: Genetic Information Processing > Replication and repair
